Nucleotide-sugar metabolism in Enterococcus casseliflavus EC20

Class: Carbohydrate metabolism. Proteins placed by automatic annotation (unreviewed entries).

Member: UTP--glucose-1-phosphate uridylyltransferase (EC 2.7.7.9). Genes: ECBG_00671 (C9A7E1)
  alpha-D-glucose 1-phosphate + UTP + H(+) = UDP-alpha-D-glucose + diphosphate [RHEA:19889]
